# Nucleocytoplasmic transport - Neoarius graeffei (lesser salmon catfish)
KEGG pathway ngra03013
Organism: Neoarius graeffei (lesser salmon catfish) (Eukaryotes > Animals > Fishes > Siluriformes)
Derived from the reference map by orthology, which does not show that the pathway is active here.
Class: Genetic Information Processing > Translation

Genes:
* eef1a1a (132889488): elongation factor 1-alpha 1a [K03231]
* 132889489: elongation factor 1-alpha 1 [K03231]
* senp2 (132884767): (RefSeq) sentrin-specific protease 2 isoform X1 [K03345; EC 3.4.22.68]
* nmd3 (132871585): 60S ribosomal export protein NMD3 [K07562]
* ran (132890469): GTP-binding nuclear protein Ran [K07936]
* tprb (132883571): nucleoprotein TPR [K09291]
* tpra (132901719): nucleoprotein TPR [K09291]
* ube2ib (132886464): ubiquitin-conjugating enzyme E2 I [K10577]
* ube2ia (132900819): ubiquitin-conjugating enzyme E2 I [K10577]
* 132870619: small ubiquitin-related modifier [K12160]
* sumo2a (132884241): small ubiquitin-related modifier [K12160]
* sumo3a (132884775): small ubiquitin-related modifier [K12160]
* sumo1 (132884800): small ubiquitin-related modifier [K12160]
* sumo3b (132891393): small ubiquitin-related modifier [K12160]
* ranbp2 (132891511): E3 SUMO-protein ligase RanBP2 [K12172; EC 2.3.2.-]
* 132891512: E3 SUMO-protein ligase RanBP2 [K12172; EC 2.3.2.-]
* ddx39b (132870795): (RefSeq) DEAD (Asp-Glu-Ala-Asp) box polypeptide 39B isoform X1 [K12812; EC 5.6.2.7]
* acin1b (132895564): apoptotic chromatin condensation inducer in the nucleus [K12875]
* rbm8a (132867480): RNA-binding protein 8A [K12876]
* magoh (132893203): protein mago nashi [K12877]
* thoc1 (132883136): THO complex subunit 1 [K12878]
* thoc2 (132890544): THO complex subunit 2 [K12879]
* thoc3 (132890208): THO complex subunit 3 [K12880]
* alyref (132868537): THO complex subunit 4 [K12881]
* 132881985: nuclear cap-binding protein subunit 1 [K12882]
* ncbp2 (132899545): nuclear cap-binding protein subunit 2 [K12883]
* eif4a3 (132899277): (RefSeq) eukaryotic initiation factor 4A-III [K13025; EC 5.6.2.7]
* pnn (132894229): pinin [K13114]
* snupn (132881662): snurportin-1 [K13151]
* srrm1 (132894043): serine/arginine repetitive matrix protein 1 [K13171]
* thoc5 (132881785): THO complex subunit 5 [K13174]
* thoc6 (132868966): THO complex subunit 6 [K13175]
* thoc7 (132874520): THO complex subunit 7 [K13176]
* sec13 (132873929): protein transport protein SEC13 [K14004]
* nxf1a (132890749): nuclear RNA export factor [K14284]
* nxf1b (132895587): nuclear RNA export factor [K14284]
* nxt2 (132890764): NTF2-related export protein 1/2 [K14285]
* xpot (132881649): exportin-T [K14288]
* 132883366: exportin-5 [K14289]
* xpo1a (132866349): exportin-1 [K14290]
* xpo1b (132894675): exportin-1 [K14290]
* phax (132873287): phosphorylated adapter RNA export protein [K14291]
* kpnb1 (132900315): importin subunit beta-1 [K14293]
* pym1 (132893265): partner of Y14 and mago [K14294]
* nup50 (132869732): nuclear pore complex protein Nup50 [K14295]
* nup153 (132900707): nuclear pore complex protein Nup153 [K14296]
* nup98 (132895628): nuclear pore complex protein Nup98-Nup96 [K14297]
* rae1 (132885168): mRNA export factor [K14298]
* seh1l (132900370): nucleoporin SEH1 [K14299]
* nup133 (132866355): nuclear pore complex protein Nup133 [K14300]
* nup107 (132870215): nuclear pore complex protein Nup107 [K14301]
* nup37 (132869918): nuclear pore complex protein Nup37 [K14302]
* nup160 (132891055): nuclear pore complex protein Nup160 [K14303]
* nup85 (132870620): nuclear pore complex protein Nup85 [K14304]
* nup43 (132881479): nuclear pore complex protein Nup43 [K14305]
* nup62l (132890548): nuclear pore complex protein Nup62 [K14306]
* nup58 (132867035): nucleoporin p58/p45 [K14307]
* nup54 (132895136): nuclear pore complex protein Nup54 [K14308]
* nup93 (132887967): nuclear pore complex protein Nup93 [K14309]
* 132887972: nuclear pore complex protein Nup93 [K14309]
* nup205 (132887901): nuclear pore complex protein Nup205 [K14310]
* nup188 (132895244): nuclear pore complex protein Nup188 [K14311]
* nup155 (132873687): nuclear pore complex protein Nup155 [K14312]
* nup35 (132892077): nuclear pore complex protein Nup53 [K14313]
* nup210 (132896350): nuclear pore complex protein Nup210 [K14314]
* ndc1 (132864478): nucleoporin NDC1 [K14315]
* pom121 (132873671): nuclear pore complex protein Nup121 [K14316]
* nup214 (132875827): nuclear pore complex protein Nup214 [K14317]
* nup88 (132875591): nuclear pore complex protein Nup88 [K14318]
* rangap1a (132870640): Ran GTPase-activating protein 1 [K14319]
* rangap1b (132898304): Ran GTPase-activating protein 1 [K14319]
* aaas (132893017): aladin [K14320]
* nup42 (132882237): nucleoporin-like protein 2 [K14321]
* casc3 (132868678): protein CASC3 [K14323]
* sap18 (132891726): histone deacetylase complex subunit SAP18 [K14324]
* 132869210: RNA-binding protein with serine-rich domain 1 [K14325]
* upf1 (132871799): (RefSeq) regulator of nonsense transcripts 1 [K14326; EC 5.6.2.5, 5.6.2.3]
* upf2 (132881644): regulator of nonsense transcripts 2 [K14327]
* upf3b (132890651): regulator of nonsense transcripts 3 [K14328]
* upf3a (132891806): regulator of nonsense transcripts 3 [K14328]
* kpna6 (132870820): importin subunit alpha-6/7 [K15042]
* kpna5 (132871402): importin subunit alpha-6/7 [K15042]
* kpna2 (132868586): importin subunit alpha-1/8 [K15043]
* kpna7 (132873365): importin subunit alpha-1/8 [K15043]
* 132884896: importin subunit alpha-1/8 [K15043]
* tnpo3 (132870239): transportin-3 [K15436]
* cse1l (132874643): exportin-2 (importin alpha re-exporter) [K18423]
* xpo7 (132873841): exportin-7 [K18460]
* ddx19b (132874558): (RefSeq) ATP-dependent RNA helicase DDX19B [K18655; EC 5.6.2.7]
* ddx19a (132896629): (RefSeq) ATP-dependent RNA helicase DDX19A [K18655; EC 5.6.2.7]
* gle1 (132893069): nucleoporin GLE1 [K18723]
* tnpo2b (132866377): transportin-2 [K18727]
* tnpo2a (132868618): transportin-2 [K18727]
* ipo4 (132886581): importin-4 [K20221]
* ipo5 (132866056): importin-5 [K20222]
* ipo7 (132899225): importin-7 [K20223]
* ipo9 (132874423): importin-9 [K20224]
* tmem33 (132890048): transmembrane protein 33 [K20724]
* kpna3 (132866205): importin subunit alpha-4/3 [K23583]
* kpna4 (132871577): importin subunit alpha-4/3 [K23583]
* kpna1 (132867153): importin subunit alpha-5 [K23940]
* ahctf1 (132894252): protein ELYS [K25129]
* ipo11 (132892705): importin-11 [K25201]
* xpo4 (132891728): exportin-4 [K25203]
* xpo6 (132868554): exportin-6 [K25204]
